EMBL GEMs Chlorogloeopsis fritschii PCC 6912: Alternate Carbon Metabolism
Organism: Chlorogloeopsis fritschii PCC 6912
86 reactions and 78 genes.
The model file names no subsystems; reactions are grouped by the subsystem or pathway that their identifiers have in BiGG, VMH, KEGG or MetaCyc, so a group may be only a fragment of its pathway.

1. 2-dehydro-D-gluconate reductase (NADH)
   H+ + Nicotinamide adenine dinucleotide - reduced + 2-Dehydro-D-gluconate -> D-Gluconate + Nicotinamide adenine dinucleotide  (cytosol)
   Genes: WP_026087449.1

2. 5-dehydro-D-gluconate reductase, EC 1.1.1.69
   5-Dehydro-D-gluconate + H+ + Nicotinamide adenine dinucleotide phosphate - reduced <-> D-Gluconate + Nicotinamide adenine dinucleotide phosphate  (cytosol)
   Genes: WP_016875807.1

3. Gluconokinase, EC 2.7.1.12
   ATP + D-Gluconate -> 6-Phospho-D-gluconate + ADP + H+  (cytosol)
   Genes: WP_016872994.1

4. 2-dehydro-D-gluconate reductase (NADPH), EC 1.1.1.215
   H+ + Nicotinamide adenine dinucleotide phosphate - reduced + 2-Dehydro-D-gluconate -> D-Gluconate + Nicotinamide adenine dinucleotide phosphate  (cytosol)
   Genes: WP_026087449.1

5. Arabinose-5-phosphate isomerase, EC 5.3.1.13
   D-Ribulose 5-phosphate <-> D-Arabinose 5-phosphate  (cytosol)

6. Acetate-CoA ligase (ADP-forming), EC 6.2.1.13
   ATP + Coenzyme A + Propionate (n-C3:0) -> ADP + Phosphate + Propanoyl-CoA  (cytosol)
   Genes: WP_016873373.1

7. N-acetylmuramate 6-phosphate hydrolase, EC 4.2.1.126
   N-acetylmuramate 6-phosphate + H2O -> N-Acetyl-D-glucosamine 6-phosphate + D-Lactate  (cytosol)
   Genes: WP_016874990.1

8. N-acetylglucosamine-6-phosphate deacetylase, EC 3.5.1.25
   N-Acetyl-D-glucosamine 6-phosphate + H2O -> Acetate + D-Glucosamine 6-phosphate  (cytosol)
   Genes: WP_016872692.1

9. Glucosamine-6-phosphate deaminase, EC 3.5.99.6
   D-Glucosamine 6-phosphate + H2O -> D-Fructose 6-phosphate + Ammonium  (cytosol)
   Genes: WP_016878391.1

10. D-fructose 6-phosphate phosphatase
   D-Fructose 6-phosphate + H2O -> D-Fructose + Phosphate  (cytosol)
   Genes: WP_016874373.1

11. Hexokinase (D-fructose:ATP), EC 2.7.1.4
   ATP + D-Fructose -> ADP + D-Fructose 6-phosphate + H+  (cytosol)
   Genes: WP_016873276.1

12. Mannose-6-phosphate isomerase, EC 5.3.1.8
   D-Mannose 6-phosphate <-> D-Fructose 6-phosphate  (cytosol)
   Genes: WP_016872455.1 or WP_016873989.1 or WP_016875868.1

13. Sorbitol-6-phosphate dehydrogenase, EC 1.1.1.140
   Nicotinamide adenine dinucleotide + D-Sorbitol 6-phosphate <-> D-Fructose 6-phosphate + H+ + Nicotinamide adenine dinucleotide - reduced  (cytosol)
   Genes: WP_016874970.1

14. N-acetylmannosamine 6-phosphate epimerase, EC 5.1.3.9
   N-Acetyl-D-mannosamine 6-phosphate <-> N-Acetyl-D-glucosamine 6-phosphate  (cytosol)
   Genes: WP_026087775.1

15. Alcohol dehydrogenase (methanol), EC 1.1.1.244
   Methanol + Nicotinamide adenine dinucleotide <-> Formaldehyde + H+ + Nicotinamide adenine dinucleotide - reduced  (cytosol)
   Genes: WP_016877505.1

16. Alcohol dehydrogenase (glycerol), EC 1.1.1.72
   D-Glyceraldehyde + H+ + Nicotinamide adenine dinucleotide - reduced <-> Glycerol + Nicotinamide adenine dinucleotide  (cytosol)
   Genes: WP_016874480.1

17. Glycerol dehydrogenase, EC 1.1.1.6
   Glycerol + Nicotinamide adenine dinucleotide -> Dihydroxyacetone + H+ + Nicotinamide adenine dinucleotide - reduced  (cytosol)
   Genes: WP_016878178.1

18. Glycerol kinase, EC 2.7.1.30
   ATP + Glycerol -> ADP + Glycerol 3-phosphate + H+  (cytosol)
   Genes: WP_016873272.1

19. Glycerol-3-phosphatase, EC 3.1.3.21
   Glycerol 3-phosphate + H2O -> Glycerol + Phosphate  (cytosol)
   Genes: WP_016874373.1

20. Aldehyde dehydrogenase (butanal, NAD)
   Butanal + H2O + Nicotinamide adenine dinucleotide -> Butyrate (n-C4:0) + 2 H+ + Nicotinamide adenine dinucleotide - reduced  (cytosol)
   Genes: WP_016874813.1

21. Butyraldehyde:ferredoxin oxidoreductase
   Butanal + H2O + Ferredoxin (oxidized form 4:2) <-> Butyrate (n-C4:0) + 3 H+ + Ferredoxin (reduced form 4:2)  (cytosol)

22. 4-methyl-2-oxopentaoate dehydrogenase (ferredoxin)
   4-Methyl-2-oxopentanoate + Coenzyme A + Ferredoxin (oxidized form 4:2) <-> CO2 + H+ + Isovaleryl-CoA + Ferredoxin (reduced form 4:2)  (cytosol)

23. 3-oxoacid CoA-transferase (Succinyl-CoA: 3-methylbutanoate)
   Succinyl-CoA + 3-Methylbutanoic acid <-> Succinate + Isovaleryl-CoA  (cytosol)

24. N-acetyl-D-mannosamine kinase, EC 2.7.1.60
   N-Acetyl-D-mannosamine + ATP -> N-Acetyl-D-mannosamine 6-phosphate + ADP + H+  (cytosol)

25. L-fucose isomerase, EC 5.3.1.3
   D Arabinose <-> D-Ribulose  (cytosol)
   Genes: WP_016875484.1

26. L-arabinose isomerase, EC 5.3.1.4
   L-Arabinose <-> L-Ribulose  (cytosol)

27. L-ribulokinase (L-ribulose), EC 2.7.1.16
   ATP + L-Ribulose -> ADP + H+ + L-Ribulose 5-phosphate  (cytosol)

28. L-ribulose-phosphate 4-epimerase, EC 5.1.3.4
   L-Ribulose 5-phosphate <-> D-Xylulose 5-phosphate  (cytosol)
   Genes: WP_016872500.1

29. Arginine deiminase, EC 3.5.3.6
   L-Arginine + H2O -> L-Citrulline + Ammonium  (cytosol)
   Genes: WP_016877165.1

30. 6-phospho-beta-glucosidase
   H2O + 6pgg c -> D-Glucose 6-phosphate + D-Glucose  (cytosol)
   Genes: WP_016873872.1

31. Phosphoglucomutase, EC 5.4.2.5
   D-Glucose 1-phosphate <-> D-Glucose 6-phosphate  (cytosol)
   Genes: WP_016873396.1 or WP_016873985.1 or WP_016878390.1 or WP_026087333.1 or WP_071588455.1

32. 3,5-cyclic-nucleotide phosphodiesterase
   H2O + Cyclic diguanosine monophosphate -> H+ + 5-Phosphoguanylyl(3->5)guanosine  (cytosol)
   Genes: WP_016872473.1 or WP_016873309.1 or WP_016873643.1 or WP_016873877.1 or WP_016875503.1 or WP_016876253.1 or WP_016877068.1 or WP_016878393.1 or WP_016878825.1 or WP_016879813.1

33. Cytidine hydrolase, EC 3.2.2.8
   Cytidine + H2O -> Cytosine + D-Ribose  (cytosol)
   Genes: WP_016875545.1 or WP_016878145.1

34. Ribokinase, EC 2.7.1.15
   ATP + D-Ribose -> ADP + H+ + Alpha-D-Ribose 5-phosphate  (cytosol)
   Genes: WP_016875547.1 or WP_016875712.1

35. Phosphopentomutase, EC 5.4.2, 5.4.2.2, 5.4.2.7
   Alpha-D-Ribose 1-phosphate <-> Alpha-D-Ribose 5-phosphate  (cytosol)
   Genes: WP_016873985.1 or WP_016878469.1 or WP_026087333.1

36. Ribose 5-phosphate phosphatase
   H2O + Alpha-D-Ribose 5-phosphate -> Phosphate + D-Ribose  (cytosol)
   Genes: WP_016874373.1

37. 2,4-dihydroxyhept-2-ene-1,7-dioic acid aldolase, EC 4.1.2.52
   2,4-Dihydroxyhept-2-enedioate -> Pyruvate + Succinic semialdehyde  (cytosol)

38. D(-)-tartrate dehydratase, EC 4.2.1.81
   D-tartrate -> H2O + Oxaloacetate  (cytosol)
   Genes: WP_016879392.1

39. Fructose-1-phosphate kinase, EC 2.7.1.56
   ATP + D-Fructose 1-phosphate -> ADP + D-Fructose 1,6-bisphosphate + H+  (cytosol)

40. D-galactose 1-phosphatase, EC 3.1.3.94
   Alpha-D-Galactose 1-phosphate + H2O -> D-Galactose + Phosphate  (periplasm)
   Genes: WP_016874386.1

41. A-galactosidase (melibiose), EC 3.2.1.22
   H2O + Melibiose -> D-Galactose + D-Glucose  (cytosol)
   Genes: WP_016877113.1

42. Galactokinase, EC 2.7.1.6
   ATP + D-Galactose <-> ADP + Alpha-D-Galactose 1-phosphate + H+  (cytosol)
   Genes: WP_016873060.1

43. Glucuronate 1-phosphate phosphatase (periplasm)
   D-Glucuronate 1-phosphate + H2O -> D-Glucuronate + Phosphate  (periplasm)

44. Hydroxypyruvate isomerase, EC 5.3.1.22
   Hydroxypyruvate <-> 2-Hydroxy-3-oxopropanoate  (cytosol)

45. Hydroxypyruvate reductase (NADH), EC 1.1.1.81
   H+ + Hydroxypyruvate + Nicotinamide adenine dinucleotide - reduced -> (R)-Glycerate + Nicotinamide adenine dinucleotide  (cytosol)
   Genes: WP_016878709.1 or WP_026087449.1

46. Hydroxypyruvate reductase (NADPH), EC 1.1.1.81
   H+ + Hydroxypyruvate + Nicotinamide adenine dinucleotide phosphate - reduced -> (R)-Glycerate + Nicotinamide adenine dinucleotide phosphate  (cytosol)
   Genes: WP_026087449.1

47. Ketoinositol reductase
   Myo-Inositol + Nicotinamide adenine dinucleotide phosphate <-> H+ + Nicotinamide adenine dinucleotide phosphate - reduced + 2-Inosose  (cytosol)
   Genes: WP_016875872.1

48. B-galactosidase, EC 3.2.1.23
   H2O + Lactose -> D-Galactose + D-Glucose  (cytosol)
   Genes: WP_016875386.1

49. Lactaldehyde dehydrogenase, EC 1.2.1.22
   H2O + L-Lactaldehyde + Nicotinamide adenine dinucleotide -> 2 H+ + L-Lactate + Nicotinamide adenine dinucleotide - reduced  (cytosol)
   Genes: WP_016873136.1 or WP_016874480.1 or WP_016874813.1

50. Lacaldehyde reductase (S-propane-1,2-diol forming), EC 1.1.1.77
   H+ + L-Lactaldehyde + Nicotinamide adenine dinucleotide - reduced <-> (S)-Propane-1,2-diol + Nicotinamide adenine dinucleotide  (cytosol)
   Genes: WP_016878575.1

51. Methylmalonyl-CoA mutase
   Succinyl-CoA -> (S)-Methylmalonyl-CoA  (cytosol)

52. Phosphofructokinase, EC 2.7.1.56
   ATP + D-Tagatose 6-phosphate -> ADP + H+ + D-Tagatose 1,6-biphosphate  (cytosol)
   Genes: WP_016875250.1

53. Tagatose-bisphosphate aldolase, EC 4.1.2.40
   D-Tagatose 1,6-biphosphate <-> Dihydroxyacetone phosphate + Glyceraldehyde 3-phosphate  (cytosol)

54. Alkaline phosphatase, EC 3.1.3.2
   Dihydroxyacetone phosphate + H2O -> Dihydroxyacetone + Phosphate  (cytosol)
   Genes: WP_016877081.1

55. Phosphoglycolate phosphatase, EC 3.1.3.18
   2-Phosphoglycolate + H2O -> Glycolate + Phosphate  (cytosol)
   Genes: WP_016872655.1 or WP_016878190.1

56. Glycolate oxidase
   Glycolate + Ubiquinone-8 -> Glyoxylate + Ubiquinol-8  (cytosol)
   Genes: WP_016875429.1

57. Glycolate oxidase
   Glycolate + Menaquinone 8 -> Glyoxylate + Menaquinol 8  (cytosol)
   Genes: WP_016875429.1

58. Glycolate oxidase
   2-Demethylmenaquinone 8 + Glycolate -> 2-Demethylmenaquinol 8 + Glyoxylate  (cytosol)
   Genes: WP_016875429.1

59. Phosphomannomutase, EC 5.4.2.8
   D-Mannose 1-phosphate <-> D-Mannose 6-phosphate  (cytosol)
   Genes: WP_016872623.1 or WP_016873780.1 or WP_026087333.1

60. Mannose 6-phosphate phosphatase
   H2O + D-Mannose 6-phosphate -> D-Mannose + Phosphate  (cytosol)
   Genes: WP_016874373.1

61. Phosphopentomutase 2 (deoxyribose), EC 5.4.2.7
   2-Deoxy-D-ribose 1-phosphate <-> 2-Deoxy-D-ribose 5-phosphate  (cytosol)

62. Deoxyribose-phosphate aldolase, EC 4.1.2.4
   2-Deoxy-D-ribose 5-phosphate -> Acetaldehyde + Glyceraldehyde 3-phosphate  (cytosol)
   Genes: WP_016873819.1

63. Aldehyde dehydrogenase (acetaldehyde, NAD), EC 1.2.1.5
   Acetaldehyde + H2O + Nicotinamide adenine dinucleotide -> Acetate + 2 H+ + Nicotinamide adenine dinucleotide - reduced  (cytosol)
   Genes: WP_016874813.1 or WP_016875337.1 or WP_016878575.1

64. Sucrose hydrolyzing enzyme, EC 3.2.1.48
   H2O + Sucrose -> D-Fructose + D-Glucose  (cytosol)

65. UDPglucose 4-epimerase, EC 5.1.3.2
   UDPglucose <-> UDPgalactose  (cytosol)
   Genes: WP_016872574.1 or WP_016873118.1 or WP_016873514.1 or WP_016874302.1 or WP_016875391.1 or WP_016875813.1 or WP_016875906.1 or WP_016877359.1 or WP_016877406.1 or WP_016879750.1

66. Uridine hydrolase, EC 3.2.2.3
   H2O + Uridine -> D-Ribose + Uracil  (cytosol)
   Genes: WP_016875545.1 or WP_016878145.1

67. Xylose isomerase, EC 5.3.1.5
   D-Xylose <-> D-Xylulose  (cytosol)

68. Xylulokinase, EC 2.7.1.17
   ATP + D-Xylulose -> ADP + H+ + D-Xylulose 5-phosphate  (cytosol)
   Genes: WP_016874756.1

69. Amylomaltase (maltotriose), EC 2.4.1.25
   Maltose + Maltotriose -> D-Glucose + Maltotetraose  (cytosol)
   Genes: WP_016877131.1

70. Amylomaltase (maltotetraose), EC 2.4.1.25
   Maltose + Maltotetraose -> D-Glucose + Maltopentaose  (cytosol)
   Genes: WP_016877131.1

71. Amylomaltase (maltopentaose), EC 2.4.1.25
   Maltose + Maltopentaose -> D-Glucose + Maltohexaose  (cytosol)
   Genes: WP_016877131.1

72. Amylomaltase (maltohexaose), EC 2.4.1.25
   Maltose + Maltohexaose -> D-Glucose + Maltoheptaose  (cytosol)
   Genes: WP_016877131.1

73. Maltodextrin glucosidase (maltoheptaose), EC 3.2.1.20
   H2O + Maltoheptaose -> D-Glucose + Maltohexaose  (cytosol)
   Genes: WP_016874963.1 or WP_016877113.1

74. Maltodextrin glucosidase (maltohexaose), EC 3.2.1.20
   H2O + Maltohexaose -> D-Glucose + Maltopentaose  (cytosol)
   Genes: WP_016874963.1 or WP_016877113.1

75. Maltodextrin glucosidase (maltopentaose), EC 3.2.1.74
   H2O + Maltopentaose -> D-Glucose + Maltotetraose  (cytosol)
   Genes: WP_016874963.1 or WP_016877113.1

76. Maltodextrin glucosidase (maltotetraose)
   H2O + Maltotetraose -> D-Glucose + Maltotriose  (cytosol)
   Genes: WP_016874963.1 or WP_016877113.1

77. Maltodextrin glucosidase (maltotriose), EC 3.2.1.20
   H2O + Maltotriose -> D-Glucose + Maltose  (cytosol)
   Genes: WP_016874963.1 or WP_016877113.1

78. Maltose trehalose isomerase, EC 5.4.99.16
   Trehalose <-> Maltose  (cytosol)
   Genes: WP_016873255.1 or WP_016877130.1

79. Maltooligosyltrehalose synthase (maltotetraose)
   Maltotetraose -> Maltosyltrehalose  (cytosol)
   Genes: WP_016877126.1

80. Maltooligosyltrehalose trehalohydrolase (maltosyltrehalose)
   H2O + Maltosyltrehalose -> Maltose + Trehalose  (cytosol)
   Genes: WP_016877127.1

81. Maltooligosyltrehalose synthase (maltopentaose)
   Maltopentaose -> Maltotriosyltrehalose  (cytosol)
   Genes: WP_016877126.1

82. Maltooligosyltrehalose trehalohydrolase (maltotriosyltrehalose)
   H2O + Maltotriosyltrehalose -> Maltotriose + Trehalose  (cytosol)
   Genes: WP_016877127.1

83. Maltooligosyltrehalose synthase (maltohexaose)
   Maltohexaose -> Maltotetraosyltrehalose  (cytosol)
   Genes: WP_016877126.1

84. Maltooligosyltrehalose trehalohydrolase (maltotetraosyltrehalose)
   H2O + Maltotetraosyltrehalose -> Maltotetraose + Trehalose  (cytosol)
   Genes: WP_016877127.1

85. Maltooligosyltrehalose synthase (maltoheptaose)
   Maltoheptaose -> Maltopentaosyltrehalose  (cytosol)
   Genes: WP_016877126.1

86. Maltooligosyltrehalose trehalohydrolase (maltopentaosyltrehalose)
   H2O + Maltopentaosyltrehalose -> Maltopentaose + Trehalose  (cytosol)
   Genes: WP_016877127.1

Genes: WP_026087449.1, WP_016875807.1, WP_016873373.1, WP_016874990.1, WP_016872692.1, WP_016877505.1, WP_016874480.1, WP_016874813.1, WP_016875337.1, WP_016878575.1, WP_016877081.1, WP_016877131.1, WP_026087775.1, WP_016875484.1, WP_016877165.1, WP_016873872.1, WP_016872473.1, WP_016873309.1, WP_016873643.1, WP_016873877.1, WP_016875503.1, WP_016876253.1, WP_016877068.1, WP_016878393.1, WP_016878825.1, WP_016879813.1, WP_016875545.1, WP_016878145.1, WP_016873819.1, WP_016879392.1, WP_016874373.1, WP_016878391.1, WP_016874386.1, WP_016873060.1, WP_016877113.1, WP_016878178.1, WP_016875429.1, WP_016873272.1, WP_016872994.1, WP_016873276.1, WP_016878709.1, WP_016875872.1, WP_016875386.1, WP_016873136.1, WP_016872455.1, WP_016873989.1, WP_016875868.1, WP_016874963.1, WP_016877127.1, WP_016877126.1, WP_016873255.1, WP_016877130.1, WP_016875250.1, WP_016872655.1, WP_016878190.1, WP_016873396.1, WP_016873985.1, WP_016878390.1, WP_026087333.1, WP_071588455.1, WP_016872623.1, WP_016873780.1, WP_016878469.1, WP_016875547.1, WP_016875712.1, WP_016872500.1, WP_016874970.1, WP_016872574.1, WP_016873118.1, WP_016873514.1, WP_016874302.1, WP_016875391.1, WP_016875813.1, WP_016875906.1, WP_016877359.1, WP_016877406.1, WP_016879750.1, WP_016874756.1